A KEGG organism pathway
Organism: Vidua chalybeata (village indigobird) (Eukaryotes > Animals > Birds > Passeriformes)
The steps and any description are KEGG's general ones. This genome's genes are matched to them by orthology.
Only part of this genome's gene assignments is listed here.

## Reaction sequence 1
(1) Dimethylallyl diphosphate + Isopentenyl diphosphate => Geranyl diphosphate. Dimethylallyl diphosphate + Isopentenyl diphosphate <=> Diphosphate + Geranyl diphosphate (R01658, EC 2.5.1.1). Catalysed by farnesyl diphosphate synthase: FDPS (128801156); geranylgeranyl diphosphate synthase, type III: GGPS1 (128785041).
(2) Geranyl diphosphate + Isopentenyl diphosphate => trans,trans-Farnesyl diphosphate. Geranyl diphosphate + Isopentenyl diphosphate <=> Diphosphate + trans,trans-Farnesyl diphosphate (R02003, EC 2.5.1.10). Catalysed by farnesyl diphosphate synthase: FDPS; geranylgeranyl diphosphate synthase, type III: GGPS1.
(3) trans,trans-Farnesyl diphosphate + Isopentenyl diphosphate => Geranylgeranyl diphosphate. trans,trans-Farnesyl diphosphate + Isopentenyl diphosphate <=> Diphosphate + Geranylgeranyl diphosphate (R02061, EC 2.5.1.29). Catalysed by geranylgeranyl diphosphate synthase, type III: GGPS1.

## Reaction sequence 2 (genes listed for only part of it)
(1) Acetyl-CoA <=> Acetoacetyl-CoA. 2 Acetyl-CoA <=> CoA + Acetoacetyl-CoA (R00238, EC 2.3.1.9). Catalysed by acetyl-CoA C-acetyltransferase: ACAT1 (128782233), ACAT2 (128785496).
(2) Acetoacetyl-CoA + Acetyl-CoA => (S)-3-Hydroxy-3-methylglutaryl-CoA. Reaction R01978.
(3) (S)-3-Hydroxy-3-methylglutaryl-CoA => (R)-Mevalonate. (R)-Mevalonate + CoA + 2 NADP+ <=> (S)-3-Hydroxy-3-methylglutaryl-CoA + 2 NADPH + 2 H+ (R02082, EC 1.1.1.34). Catalysed by hydroxymethylglutaryl-CoA reductase (NADPH): HMGCR (128781727).
(4) (R)-Mevalonate => (R)-5-Phosphomevalonate. ATP + (R)-Mevalonate <=> ADP + (R)-5-Phosphomevalonate (R02245, EC 2.7.1.36). Catalysed by mevalonate kinase: MVK (128797289).
(5) (R)-5-Phosphomevalonate => (R)-5-Diphosphomevalonate. ATP + (R)-5-Phosphomevalonate <=> ADP + (R)-5-Diphosphomevalonate (R03245, EC 2.7.4.2). Catalysed by phosphomevalonate kinase: PMVK (128801108).
(6) (R)-5-Diphosphomevalonate => Isopentenyl diphosphate. Reaction R01121.
(7) Isopentenyl diphosphate <=> Dimethylallyl diphosphate. Reaction R01123.

## Further reactions
* trans,trans-Farnesyl diphosphate => ditrans,polycis-Polyprenyl diphosphate. trans,trans-Farnesyl diphosphate + n Isopentenyl diphosphate <=> ditrans,polycis-Polyprenyl diphosphate + n Diphosphate (R05556, EC 2.5.1.87). Catalysed by ditrans,polycis-polyprenyl diphosphate synthase: DHDDS (128799772); dehydrodolichyl diphosphate syntase complex subunit NUS1: NUS1 (128785749).
* trans,trans-Farnesyl diphosphate => S-Farnesyl protein. trans,trans-Farnesyl diphosphate + Protein-cysteine <=> S-Farnesyl protein + Diphosphate (R09844, EC 2.5.1.58). Catalysed by protein farnesyltransferase subunit beta: FNTB (128789281); protein farnesyltransferase/geranylgeranyltransferase type-1 subunit alpha: FNTA (128781826).
* S-Farnesyl protein => Protein C-terminal S-farnesyl-L-cysteine. S-Farnesyl protein + H2O <=> Protein C-terminal S-farnesyl-L-cysteine + Peptide (R09845, EC 3.4.24.84). Catalysed by STE24 endopeptidase: ZMPSTE24 (128799736).
* Protein C-terminal S-farnesyl-L-cysteine => Protein C-terminal S-farnesyl-L-cysteine methyl ester. S-Adenosyl-L-methionine + Protein C-terminal S-farnesyl-L-cysteine <=> S-Adenosyl-L-homocysteine + Protein C-terminal S-farnesyl-L-cysteine methyl ester (R04496, EC 2.1.1.100). Catalysed by protein-S-isoprenylcysteine O-methyltransferase: ICMT (128798943).
* Farnesylcysteine => 2-trans,6-trans-Farnesal. Farnesylcysteine + Oxygen + H2O <=> 2-trans,6-trans-Farnesal + L-Cysteine + Hydrogen peroxide (R09562, EC 1.8.3.5, 1.8.3.6). Catalysed by prenylcysteine oxidase / farnesylcysteine lyase: PCYOX1 (128801000).

Name of this pathway: Terpenoid backbone biosynthesis - Vidua chalybeata (village indigobird)
KEGG pathway vcha00900
Class: Metabolism > Metabolism of terpenoids and polyketides

Terpenoids, also known as isoprenoids, are a large class of natural products consisting of isoprene (C5) units. There are two biosynthetic pathways, the mevalonate pathway and the non-mevalonate pathway or the MEP/DOXP pathway, for the terpenoid building blocks: isopentenyl diphosphate (IPP) and dimethylallyl diphosphate (DMAPP). The action of prenyltransferases then generates higher-order building blocks: geranyl diphosphate (GPP), farsenyl diphosphate (FPP), and geranylgeranyl diphosphate (GGPP), which are the precursors of monoterpenoids (C10), sesquiterpenoids (C15), and diterpenoids (C20), respectively. Condensation of these building blocks gives rise to the precursors of sterols (C30) and carotenoids (C40). The MEP/DOXP pathway is absent in higher animals and fungi, but in green plants the MEP/DOXP and mevalonate pathways co-exist in separate cellular compartments. The MEP/DOXP pathway, operating in the plastids, is responsible for the formation of essential oil monoterpenes and linalyl acetate, some sesquiterpenes, diterpenes, and carotenoids and phytol. The mevalonate pathway, operating in the cytosol, gives rise to triterpenes, sterols, and most sesquiterpenes.

## Modules complete in this genome
* C10-C20 isoprenoid biosynthesis, non-plant eukaryotes (M00367)
